Pathway: Ubiquinone and other terpenoid-quinone biosynthesis - Candidatus Midichloria mitochondrii
KEGG pathway mmn00130
Organism: Candidatus Midichloria mitochondrii (Prokaryotes > Bacteria > Alphaproteobacteria > Midichloria)
The steps and any description are KEGG's general ones. This genome's genes are matched to them by orthology.
Class: Metabolism > Metabolism of cofactors and vitamins

Ubiquinone (UQ), also called coenzyme Q, and plastoquinone (PQ) are electron carriers in oxidative phosphorylation and photosynthesis, respectively. The quinoid nucleus of ubiquinone is derived from the shikimate pathway; 4-hydroxybenzoate is directly formed from chorismate in bacteria, while it can be formed from either chorismate or tyrosine in yeast. The following biosynthesis of terpenoid moiety involves reactions of prenylation, decarboxylation, and three hydroxylations alternating with three methylations. The order of these reactions are somewhat different between bacteria and yeast. Phylloquinone (vitamin K1), menaquinone (vitamin K2), and tocopherol (vitamin E) are fat-soluble vitamins. Phylloquinone is a compound present in all photosynthetic plants serving as a cofactor for photosystem I-mediated electron transport. Menaquinone is an obligatory component of the electron-transfer pathway in bacteria.

Ubiquinone biosynthesis, prokaryotes, chorismate (+ polyprenyl-PP) => ubiquinol (module M00117, partly present)
(1) Chorismate <=> 4-Hydroxybenzoate. Reaction R01302. No gene is listed for this step.
(2) 4-Hydroxybenzoate + all-trans-Polyprenyl diphosphate => 4-Hydroxy-3-polyprenylbenzoate. all-trans-Polyprenyl diphosphate + 4-Hydroxybenzoate <=> 4-Hydroxy-3-polyprenylbenzoate + Diphosphate (R05000, EC 2.5.1.39). Catalysed by 4-hydroxybenzoate polyprenyltransferase: ubiA (midi_00117).
(3) 4-Hydroxy-3-polyprenylbenzoate => 2-Polyprenylphenol. Reaction R04985. No gene is listed for this step.
(4) 2-Polyprenylphenol => 2-Polyprenyl-6-hydroxyphenol. Reaction R08768. No gene is listed for this step.
(5) 2-Polyprenyl-6-hydroxyphenol => 2-Polyprenyl-6-methoxyphenol. 2-Polyprenyl-6-hydroxyphenol + S-Adenosyl-L-methionine <=> 2-Polyprenyl-6-methoxyphenol + S-Adenosyl-L-homocysteine (R08769, EC 2.1.1.222). Catalysed by 2-polyprenyl-6-hydroxyphenyl methylase / 3-demethylubiquinone-9 3-methyltransferase: ubiG (midi_00199).
(6) 2-Polyprenyl-6-methoxyphenol => 2-Methoxy-6-all-trans-polyprenyl-1,4-benzoquinol. 2-Polyprenyl-6-methoxyphenol + Oxygen <=> 2-Methoxy-6-all-trans-polyprenyl-1,4-benzoquinol + H2O (R12658, EC 1.14.13.-). Catalysed by 2-octaprenyl-6-methoxyphenol hydroxylase: ubiH (midi_00215).
(7) 2-Methoxy-6-all-trans-polyprenyl-1,4-benzoquinol => 5-Methoxy-2-methyl-3-(all-trans-polyprenyl)benzene-1,4-diol. S-Adenosyl-L-methionine + 2-Methoxy-6-all-trans-polyprenyl-1,4-benzoquinol <=> S-Adenosyl-L-homocysteine + 5-Methoxy-2-methyl-3-(all-trans-polyprenyl)benzene-1,4-diol (R09737, EC 2.1.1.201). Catalysed by demethylmenaquinone methyltransferase / 2-methoxy-6-polyprenyl-1,4-benzoquinol methylase: ubiE (midi_00883).
(8) 5-Methoxy-2-methyl-3-(all-trans-polyprenyl)benzene-1,4-diol => 3-Demethylubiquinol. 5-Methoxy-2-methyl-3-(all-trans-polyprenyl)benzene-1,4-diol + Reduced acceptor + Oxygen <=> 3-Demethylubiquinol + Acceptor + H2O (R12067, EC 1.14.99.60). Catalysed by 3-demethoxyubiquinol 3-hydroxylase: cAT5 (midi_00682).
(9) 3-Demethylubiquinol => Ubiquinol. S-Adenosyl-L-methionine + 3-Demethylubiquinol <=> S-Adenosyl-L-homocysteine + Ubiquinol (R12657, EC 2.1.1.64). Catalysed by 2-polyprenyl-6-hydroxyphenyl methylase / 3-demethylubiquinone-9 3-methyltransferase: ubiG.

Further reactions
* Demethylmenaquinol => Menaquinol. Demethylmenaquinol + S-Adenosyl-L-methionine <=> Menaquinol + S-Adenosyl-L-homocysteine (R09736, EC 2.1.1.163). Catalysed by demethylmenaquinone methyltransferase / 2-methoxy-6-polyprenyl-1,4-benzoquinol methylase: ubiE.
* Links 2-Polyprenyl-3-methyl-6-methoxy-1,4-benzoquinone and 2-Polyprenyl-3-methyl-5-hydroxy-6-methoxy-1,4-benzoquinone. 2-Polyprenyl-3-methyl-6-methoxy-1,4-benzoquinone + Reduced acceptor + Oxygen <=> 2-Polyprenyl-3-methyl-5-hydroxy-6-methoxy-1,4-benzoquinone + Acceptor + H2O (R08775, EC 1.14.13.-). Catalysed by 3-demethoxyubiquinol 3-hydroxylase: cAT5.
* 2-Polyprenyl-6-methoxyphenol + Oxygen <=> 2-Polyprenyl-6-methoxy-1,4-benzoquinone + H2O (R08773, EC 1.14.13.-). Catalysed by 2-octaprenyl-6-methoxyphenol hydroxylase: ubiH.
* 2-Polyprenyl-6-methoxy-1,4-benzoquinone + S-Adenosyl-L-methionine <=> 2-Polyprenyl-3-methyl-6-methoxy-1,4-benzoquinone + S-Adenosyl-L-homocysteine (R08774). Catalysed by demethylmenaquinone methyltransferase / 2-methoxy-6-polyprenyl-1,4-benzoquinol methylase: ubiE.
